A KEGG organism pathway
Organism: Temnothorax americanus (Eukaryotes > Animals > Insects > Hymenoptera)
Genes are placed on KEGG's reference pathway by orthology. The organism may not use every step.
Only part of this genome's gene assignments is listed here.

## Reaction sequence 1
(1) L-Glutamate => 4-Aminobutanoate. L-Glutamate <=> 4-Aminobutanoate + CO2 (R00261, EC 4.1.1.15). Catalysed by glutamate decarboxylase: Gad1 (143902268).
(2) 4-Aminobutanoate <=> Succinate semialdehyde. 4-Aminobutanoate + 2-Oxoglutarate <=> Succinate semialdehyde + L-Glutamate (R01648, EC 2.6.1.19). Catalysed by 4-aminobutyrate aminotransferase / (S)-3-amino-2-methylpropionate transaminase: Gabat (143906741).
(3) Succinate semialdehyde => Succinate. Succinate semialdehyde + NAD+ + H2O <=> Succinate + NADH + H+ (R00713, EC 1.2.1.24). Catalysed by succinate-semialdehyde dehydrogenase: Ssadh (143907026).

## Further reactions
L-Glutamate <=> Ammonia + 2-Oxoglutarate. L-Glutamate + NAD+ + H2O <=> 2-Oxoglutarate + Ammonia + NADH + H+ (R00243, EC 1.4.1.3). Catalysed by glutamate dehydrogenase (NAD(P)+): Gdh (143898077).
L-Glutamine + 2-Oxoglutarate => L-Glutamate. 2 L-Glutamate + NAD+ <=> L-Glutamine + 2-Oxoglutarate + NADH + H+ (R00093, EC 1.4.1.14). Catalysed by glutamate synthase (NADH): 143900059.
L-Glutamate <=> Ammonia + 2-Oxoglutarate. L-Glutamate + NADP+ + H2O <=> 2-Oxoglutarate + Ammonia + NADPH + H+ (R00248, EC 1.4.1.3). Catalysed by glutamate dehydrogenase (NAD(P)+): Gdh.
L-Glutamate => L-Glutamine. ATP + L-Glutamate + Ammonia <=> ADP + Orthophosphate + L-Glutamine (R00253, EC 6.3.1.2). Catalysed by glutamine synthetase: Gs2 (143900731).
L-Glutamine => Ammonia + L-Glutamate. L-Glutamine + H2O <=> L-Glutamate + Ammonia (R00256, EC 3.5.1.2, 6.3.5.5). Catalysed by glutaminase: Gls (143903058); carbamoyl-phosphate synthase / aspartate carbamoyltransferase / dihydroorotase: Rudimentary (143902548).
L-Glutamine => Carbamoyl phosphate. 2 ATP + L-Glutamine + HCO3- + H2O <=> 2 ADP + Orthophosphate + L-Glutamate + Carbamoyl phosphate (R00575, EC 6.3.5.5). Catalysed by carbamoyl-phosphate synthase / aspartate carbamoyltransferase / dihydroorotase: Rudimentary.
L-Glutamine => D-Glucosamine 6-phosphate. L-Glutamine + D-Fructose 6-phosphate <=> L-Glutamate + D-Glucosamine 6-phosphate (R00768, EC 2.6.1.16). Catalysed by glutamine---fructose-6-phosphate transaminase (isomerizing): Gfat2 (143893637).
L-Glutamine => 5-Phosphoribosylamine. 5-Phosphoribosylamine + Diphosphate + L-Glutamate <=> L-Glutamine + 5-Phospho-alpha-D-ribose 1-diphosphate + H2O (R01072, EC 2.4.2.14). Catalysed by amidophosphoribosyltransferase: 143907873.
L-Alanine => Pyruvate. L-Alanine + Glyoxylate <=> Pyruvate + Glycine (R00369, EC 2.6.1.44). Catalysed by alanine-glyoxylate transaminase / serine-glyoxylate transaminase / serine-pyruvate transaminase: Agxt (143894667).
L-Aspartate <=> Oxaloacetate. L-Aspartate + 2-Oxoglutarate <=> Oxaloacetate + L-Glutamate (R00355, EC 2.6.1.1). Catalysed by aspartate aminotransferase, cytoplasmic: Got1 (143899759).
D-Aspartate => Oxaloacetate. D-Aspartate + H2O + Oxygen <=> Oxaloacetate + Ammonia + Hydrogen peroxide (R00359, EC 1.4.3.1). Catalysed by D-aspartate oxidase: Daao1 (143907986).
L-Asparagine => L-Aspartate. L-Asparagine + H2O <=> L-Aspartate + Ammonia (R00485, EC 3.5.1.1). Catalysed by L-asparaginase / beta-aspartyl-peptidase: 143899912.
L-Aspartate <=> L-Asparagine. ATP + L-Aspartate + L-Glutamine + H2O <=> AMP + Diphosphate + L-Asparagine + L-Glutamate (R00578, EC 6.3.5.4). Catalysed by asparagine synthase (glutamine-hydrolysing): Asns (143907269).
L-Aspartate => N6-(1,2-Dicarboxyethyl)-AMP. GTP + IMP + L-Aspartate <=> GDP + Orthophosphate + N6-(1,2-Dicarboxyethyl)-AMP (R01135, EC 6.3.4.4). Catalysed by adenylosuccinate synthase: Adss (143903001).
N6-(1,2-Dicarboxyethyl)-AMP => Fumarate. N6-(1,2-Dicarboxyethyl)-AMP <=> Fumarate + AMP (R01083, EC 4.3.2.2). Catalysed by adenylosuccinate lyase: Adsl (143897826).
L-Aspartate => N-Carbamoyl-L-aspartate. Carbamoyl phosphate + L-Aspartate <=> Orthophosphate + N-Carbamoyl-L-aspartate (R01397, EC 2.1.3.2). Catalysed by carbamoyl-phosphate synthase / aspartate carbamoyltransferase / dihydroorotase: Rudimentary.
L-Aspartate => N-(L-Arginino)succinate. ATP + L-Citrulline + L-Aspartate <=> AMP + Diphosphate + N-(L-Arginino)succinate (R01954, EC 6.3.4.5). Catalysed by argininosuccinate synthase: Ass (143900815).
N-(L-Arginino)succinate => Fumarate. N-(L-Arginino)succinate <=> Fumarate + L-Arginine (R01086, EC 4.3.2.1). Catalysed by argininosuccinate lyase: Argl (143904529).

The pathway described above: Alanine, aspartate and glutamate metabolism - Temnothorax americanus
KEGG pathway tame00250
Class: Metabolism > Amino acid metabolism

## Modules complete in this genome
GABA (gamma-Aminobutyrate) shunt (M00027)
